L-cysteine biosynthesis in Cobetia crustatorum

Class: Amino-acid biosynthesis. Proteins placed by automatic annotation (unreviewed entries).

Sub-pathway: L-cysteine from L-serine
Step 2 of 2: cysteine synthase (EC 2.5.1.47). Genes: cysK (FQP86_02825, A0A558HU48), cysM (FQP86_01185, A0A558HX94)
  O-acetyl-L-serine + hydrogen sulfide = L-cysteine + acetate [RHEA:14829]
